Organism: Mus musculus (translated from human by orthology)

Regulation collected from pathway and interaction resources:
- Hnf4g acts on [this gene product] [SPIKE; PMID 8622695]
- Lman2 (Vesicular integral-membrane protein VIP36) activates [this gene product] [SIGNOR; PMID 20477988]
- Mmp11 (Stromelysin-3) acts on [this gene product] [HPRD, HPRD-phos; PMID 7523394]
- Signalling regulators without a cited paper, each acts on [this gene product]: Atm [SPIKE]
- Signalling regulators without a cited paper, each activates [this gene product]: Cebpb, Foxa1, Tp73 [Wang]
- Hnf4a (Hepatocyte nuclear factor 4-alpha) induces transcription of [this gene product] [ENCODE-distal, ENCODE-proximal, ExTRI, IntAct, PAZAR, DoRothEA confidence A; PMID 10330009, 9927755]
- Ar (Androgen receptor) regulates transcription of [this gene product] [HTRIdb; PMID 20610535]
- Ctnnb1 (Catenin beta-1) induces transcription of [this gene product] [TFactS; PMID 12782598]
- Foxm1 induces transcription of [this gene product] [ExTRI, NTNU.Curated; PMID 17526725]
- Transcription factors without a cited paper, each regulates transcription of [this gene product]: Hnf4g [ENCODE-distal, ENCODE-proximal, TFe, DoRothEA confidence A]
- Cleavage at Ala374 by Mmp11 [HPRD; PMID 7523394]
- Binding partners, no direction known: Adamts4 [HPRD, InnateDB; PMID 16099106]; Cela1 [HPRD, SPIKE; PMID 1079736, 6153632, 6191979, 16321984]; Ctrb1 [HPRD, SPIKE; PMID 6983488, 16189514]; Elane [HINT, HPRD, SPIKE; PMID 10867014, 15131125, 16321984, 17145710]; Prss1 [HINT, HPRD; PMID 11057674, 12860985]; Prss1l [HINT, HPRD; PMID 11057674, 12860985]; Prss3 [HINT, HPRD; PMID 11057674, 12860985]; Prss3l [HINT, HPRD; PMID 11057674, 12860985]; [this gene product] [DIP, HINT, HPRD, IntAct, Lit-BM-17; PMID 18923394, 22405009, 10543942, 10716194, 11057674, 16321984, 19232354, 20667823, 21909074, 27246852, 2785270, 32699193, 6332197, 6966283, 6976274, 6982267, 6983488]; Try10 [HINT, HPRD; PMID 11057674, 12860985]; Try4 [HINT, HPRD; PMID 11057674, 12860985]; Try5 [HINT, HPRD; PMID 11057674, 12860985]

Target: Serpina1b
Identifier: P22599
Protein name: Alpha-1-antitrypsin 1-2